Organism: Galdieria sulphuraria
Source: MapMan bin assignment (Mercator4 X4, Ensembl Plants 39)

Genes assigned to this bin (1):
- Gasu_60440 (3-mercaptopyruvate sulfurtransferase)

MapMan bin: RNA processing > RNA modification > thiolation > CTU1-URM1 pathway > sulfur carrier protein (MST/RDH)
Identifier: 16.7.4.1.1
Parent bin: RNA processing > RNA modification > thiolation > CTU1-URM1 pathway
